methylhalides biosynthesis (plants)

Organism: Zea mays B97
Source: MaizeGDB_E2P2_B97 E2P2 pathway table (computationally predicted pathway/genome database)

Identifier: PWY-6730
Synonyms: biogenesis of methylhalides (plants)
Pathway class: Other Biosynthesis
Evidence in the reference record: computational

Summary (from the reference record of this pathway):
In recent years the destruction of the ozone layer due to the action of halogen radicals and its negative effects on earth has occupied scientific and popular imagination. Methyl halides from biogenic emissions are the main transporters of halogen radicals from the atmosphere to stratosphere. Of the halides, methyl chloride is the most abundant and is released from specific fungi and plants and by the burning of biomass. methyl bromide, which was extensively used as a soil fumigant and is known to strongly deplete stratospheric ozone, has been prohibited in recent times, but is produced by some marine organisms. methyl iodide has lesser half life that methyl chloride and methyl bromide but is known to affect the formation of marine aerosol formation and cloud condensation nuclei [PMID 10508052]. The anthropogenic, marine and terrestrial biogenic sources of halides are known [PMID 11791711, 10508052], but the mechanisms of biosynthesis are poorly understood. The enzymes involved are halide ion methyltransferase (HMT) and halide/thiol methyltransferase (HTMT). Several flowering plant families are involved in the formation of methyl halides [PMID 2371563, 7721844].

Reactions in order:
1. S-adenosyl-L-methionine + chloride => S-adenosyl-L-homocysteine + methyl chloride (EC 2.1.1.165; RXN-11267)
   no enzyme is linked to this step in the database
2. S-adenosyl-L-methionine + iodide => S-adenosyl-L-homocysteine + methyl iodide (EC 2.1.1.165; RXN-11241)
   enzyme: methyl halide transferase, encoded by Zm00018ab394530
3. S-adenosyl-L-methionine + bromide => S-adenosyl-L-homocysteine + methyl bromide (EC 2.1.1.165; RXN-11268)
   no enzyme is linked to this step in the database
   follows step 1

Genes (1): Zm00018ab394530
